Mitochondrial fatty acid beta-oxidation in Climacteris rufus

Class: Lipid metabolism. Proteins placed by automatic annotation (unreviewed entries).

Member: long-chain-acyl-CoA dehydrogenase (EC 1.3.8.8). Genes: Acadl (CLIRUF_R09460, A0A7K6QBL5)
  hexanoyl-CoA + oxidized [electron-transfer flavoprotein] + H(+) = (2E)-hexenoyl-CoA + reduced [electron-transfer flavoprotein] [RHEA:43464]
  tetradecanoyl-CoA + oxidized [electron-transfer flavoprotein] + H(+) = (2E)-tetradecenoyl-CoA + reduced [electron-transfer flavoprotein] [RHEA:47316]
  oxidized [electron-transfer flavoprotein] + hexadecanoyl-CoA + H(+) = (2E)-hexadecenoyl-CoA + reduced [electron-transfer flavoprotein] [RHEA:43448]
  dodecanoyl-CoA + oxidized [electron-transfer flavoprotein] + H(+) = (2E)-dodecenoyl-CoA + reduced [electron-transfer flavoprotein] [RHEA:47296]
  decanoyl-CoA + oxidized [electron-transfer flavoprotein] + H(+) = (2E)-decenoyl-CoA + reduced [electron-transfer flavoprotein] [RHEA:48176]
  octanoyl-CoA + oxidized [electron-transfer flavoprotein] + H(+) = (2E)-octenoyl-CoA + reduced [electron-transfer flavoprotein] [RHEA:48180]
  octadecanoyl-CoA + oxidized [electron-transfer flavoprotein] + H(+) = (2E)-octadecenoyl-CoA + reduced [electron-transfer flavoprotein] [RHEA:47240]
  eicosanoyl-CoA + oxidized [electron-transfer flavoprotein] + H(+) = (2E)-eicosenoyl-CoA + reduced [electron-transfer flavoprotein] [RHEA:47236]
  oxidized [electron-transfer flavoprotein] + (9Z)-octadecenoyl-CoA + H(+) = (2E,9Z)-octadecadienoyl-CoA + reduced [electron-transfer flavoprotein] [RHEA:47300]
  a long-chain 2,3-saturated fatty acyl-CoA + oxidized [electron-transfer flavoprotein] + H(+) = a long-chain (2E)-enoyl-CoA + reduced [electron-transfer flavoprotein] [RHEA:17721]
  (5Z)-tetradecenoyl-CoA + oxidized [electron-transfer flavoprotein] + H(+) = (2E,5Z)-tetradecadienoyl-CoA + reduced [electron-transfer flavoprotein] [RHEA:47448]
  docosanoyl-CoA + oxidized [electron-transfer flavoprotein] + H(+) = (2E)-docosenoyl-CoA + reduced [electron-transfer flavoprotein] [RHEA:47228]
  tetracosanoyl-CoA + oxidized [electron-transfer flavoprotein] + H(+) = (2E)-tetracosenoyl-CoA + reduced [electron-transfer flavoprotein] [RHEA:47232]
